One subsystem of AGORA2 Bacteroides uniformis ERR1203944, a genome-scale metabolic model of Bacteroides uniformis ERR1203944, version 2.01: 12 reactions and 19 genes.

reaction | equation | compartment | EC | gene rule | PMID
Carbamoyl-Phosphate Synthase (Glutamine-Hydrolysing) | 2 ATP + L-glutamine + H2O + Bicarbonate → 2 ADP + Carbamoyl phosphate + L-glutamate + 2 H+ + phosphate | cytosol | 6.3.5.5 | (ERR1203944.contigs.RAST.CDS.3268 or ERR1203944.contigs.RAST.CDS.2541) and ERR1203944.contigs.RAST.CDS.2542 | -
aspartate carbamoyltransferase | L-aspartate + Carbamoyl phosphate → N-Carbamoyl-L-aspartate + H+ + phosphate | cytosol | 2.1.3.2 | ERR1203944.contigs.RAST.CDS.1075 or ERR1203944.contigs.RAST.CDS.1076 | -
Dihydroorotase | (S)-dihydroorotate + H2O ⇌ N-Carbamoyl-L-aspartate + H+ | cytosol | 3.5.2.3 | ERR1203944.contigs.RAST.CDS.4052 | -
CTP Synthase (Glutamine) | ATP + L-glutamine + H2O + UTP → ADP + CTP + L-glutamate + 2 H+ + phosphate | cytosol | 6.3.4.2 | ERR1203944.contigs.RAST.CDS.1107 | -
dihydoorotic acid dehydrogenase (quinone8) | (S)-dihydroorotate + Ubiquinone-8 → Orotate + Ubiquinol-8 | cytosol | 1.3.5.2 | ERR1203944.contigs.RAST.CDS.2470 and ERR1203944.contigs.RAST.CDS.2469 | -
Orotidine-5-phosphate pyrophosphate phosphoribosyltransferase | Orotate + 5-Phospho-alpha-D-ribose 1-diphosphate → Orotidine 5-phosphate + Diphosphate | cytosol | 2.4.2.10 | ERR1203944.contigs.RAST.CDS.3016 | -
Orotidine-5-Phosphate Decarboxylase | H+ + Orotidine 5-phosphate → CO2 + UMP | cytosol | 4.1.1.23 | ERR1203944.contigs.RAST.CDS.2879 | -
dihydroorotic acid (menaquinone-8) | (S)-dihydroorotate + Menaquinone 8 → Menaquinol 8 + Orotate | cytosol | 1.3.5.2 | ERR1203944.contigs.RAST.CDS.2470 and ERR1203944.contigs.RAST.CDS.2469 | -
Uridine Kinase (ATP:Uridine) | ATP + Uridine → ADP + H+ + UMP | cytosol | 2.7.1.213, 2.7.1.48 | ERR1203944.contigs.RAST.CDS.1199 or ERR1203944.contigs.RAST.CDS.3721 | -
uridine kinase (GTP:Uridine) | GTP + Uridine → GDP + H+ + UMP | cytosol | 2.7.1.48 | ERR1203944.contigs.RAST.CDS.1199 or ERR1203944.contigs.RAST.CDS.3721 | -
uridine kinase (ITP:Uridine) | ITP(3-) + Uridine → H+ + IDP(3-) + UMP | cytosol | 2.7.1.48 | ERR1203944.contigs.RAST.CDS.3721 or ERR1203944.contigs.RAST.CDS.1199 | -
yUMP synthetase | alpha-D-Ribose 5-phosphate + uracil ⇌ H2O + Pseudouridine 5-phosphate | cytosol | 4.2.1.70 | (ERR1203944.contigs.RAST.CDS.676 and ERR1203944.contigs.RAST.CDS.1963) or (ERR1203944.contigs.RAST.CDS.3935 and unknown genes and ERR1203944.contigs.RAST.CDS.3034 and ERR1203944.contigs.RAST.CDS.1021 and ERR1203944.contigs.RAST.CDS.3271) | -

Genes: ERR1203944.contigs.RAST.CDS.1075, ERR1203944.contigs.RAST.CDS.1076, ERR1203944.contigs.RAST.CDS.3268, ERR1203944.contigs.RAST.CDS.2541, ERR1203944.contigs.RAST.CDS.2542, ERR1203944.contigs.RAST.CDS.1107, ERR1203944.contigs.RAST.CDS.2470, ERR1203944.contigs.RAST.CDS.2469, ERR1203944.contigs.RAST.CDS.4052, ERR1203944.contigs.RAST.CDS.2879, ERR1203944.contigs.RAST.CDS.3016, ERR1203944.contigs.RAST.CDS.1199, ERR1203944.contigs.RAST.CDS.3721, ERR1203944.contigs.RAST.CDS.676, ERR1203944.contigs.RAST.CDS.1963, ERR1203944.contigs.RAST.CDS.3935, ERR1203944.contigs.RAST.CDS.3034, ERR1203944.contigs.RAST.CDS.1021, ERR1203944.contigs.RAST.CDS.3271

Subsystem: Pyrimidine synthesis